Organism: Vanrija humicola. Proteins placed by automatic annotation (unreviewed entries).

Sub-pathway: isopentenyl diphosphate from (R)-mevalonate
Step 2 of 3: phosphomevalonate kinase (EC 2.7.4.2). Genes: VHUM_00687 (A0A7D8V1V4)
  (R)-5-phosphomevalonate + ATP = (R)-5-diphosphomevalonate + ADP [RHEA:16341]
Step 3 of 3: diphosphomevalonate decarboxylase (EC 4.1.1.33). Genes: VHUM_00661 (A0A7D8Z629)
  (R)-5-diphosphomevalonate + ATP = isopentenyl diphosphate + ADP + CO2 + phosphate [RHEA:23732]

Pathway: isopentenyl diphosphate biosynthesis via mevalonate pathway (isoprenoid biosynthesis) in Vanrija humicola.
